Fatty acid degradation in Encephalitozoon hellem (strain ATCC 50504)
Subsystem of Path2Models BMID000000142102, a genome-scale metabolic model of Encephalitozoon hellem (strain ATCC 50504). It holds 7 reactions and 3 genes.
The model assigns no subsystems; reactions are grouped by the KEGG pathway of their KEGG reaction, so a group may be only a fragment of its pathway. Arrows are two-way because the pipeline did not curate directions.

reaction | equation | compartment | EC | gene rule | PMID
MNXR343_i: butanoyl-CoA:acetyl-CoA C-butanoyltransferase | CoA + 3-oxohexanoyl-CoA <=> acetyl-CoA(4-) + butanoyl-CoA | intracellular | 2.3.1.155, 2.3.1.16, 2.3.1.9 | EHEL_060890 | -
MNXR344_i: Hexanoyl-CoA:acetyl-CoA C-acyltransferase | CoA + 3-oxooctanoyl-CoA <=> acetyl-CoA(4-) + hexanoyl-CoA | intracellular | 2.3.1.155, 2.3.1.16, 2.3.1.9 | EHEL_060890 | -
MNXR345_i: Octanoyl-CoA:acetyl-CoA C-acyltransferase | CoA + 3-oxodecanoyl-CoA <=> acetyl-CoA(4-) + octanoyl-CoA(4-) | intracellular | 2.3.1.155, 2.3.1.16, 2.3.1.9 | EHEL_060890 | -
MNXR346_i: Decanoyl-CoA:acetyl-CoA C-acyltransferase | CoA + 3-oxolauroyl-CoA <=> acetyl-CoA(4-) + decanoyl-CoA | intracellular | 2.3.1.155, 2.3.1.16, 2.3.1.9 | EHEL_060890 | -
MNXR347_i: Lauroyl-CoA:acetyl-CoA C-acyltransferase | CoA + 3-oxotetradecanoyl-CoA <=> acetyl-CoA(4-) + lauroyl-CoA(4-) | intracellular | 2.3.1.155, 2.3.1.16, 2.3.1.9 | EHEL_060890 | -
MNXR348_i: myristoyl-CoA:acetylCoA C-myristoyltransferase | CoA + 3-oxopalmitoyl-CoA(4-) <=> acetyl-CoA(4-) + myristoyl-CoA(4-) | intracellular | 2.3.1.155, 2.3.1.16, 2.3.1.9 | EHEL_060890 | -
MNXR2003_i: Palmitate:CoA ligase (AMP-forming) | diphosphate(3-) + AMP + palmitoyl-CoA <=> palmitate + CoA + ATP | intracellular | 6.2.1.12, 6.2.1.3 | EHEL_100900 or EHEL_100920 | -

Genes: EHEL_060890, EHEL_100900, EHEL_100920